Organism: Populus trichocarpa
Source: MapMan bin assignment (PLAZA 5.0)

Component (4):
LOC7456903, LOC18098185, LOC7496475, LOC7453794

Key scaffold component (3):
LOC18095308 LOC7460792 LOC7469070

Associated component SAP18 (3):
- LOC7461733 (histone deacetylase complex subunit SAP18)
- LOC7465827 (histone deacetylase complex subunit SAP18)
- Potri.014G074000

Associated component SAP30 (5):
LOC7472754, LOC18105004, LOC18097043, LOC7483776, Potri.005G088101

Associated component HDC1/Rxt3 (5):
LOC112323303, LOC18110919, LOC18110927, LOC7463023, LOC7484105

MapMan bin: Chromatin organisation > post-translational histone modification > histone deacetylation > HD1 histone deacetylase family > class-I histone deacetylase activities > SNL-HDA19 histone deacetylase complex
Identifier: 12.3.2.1.1.2
Parent bin: Chromatin organisation > post-translational histone modification > histone deacetylation > HD1 histone deacetylase family > class-I histone deacetylase activities
Child terms with annotated genes: Chromatin organisation > post-translational histone modification > histone deacetylation > HD1 histone deacetylase family > class-I histone deacetylase activities > SNL-HDA19 histone deacetylase complex > deacetylase component HDA19 (4); Chromatin organisation > post-translational histone modification > histone deacetylation > HD1 histone deacetylase family > class-I histone deacetylase activities > SNL-HDA19 histone deacetylase complex > key scaffold component SNL (3); Chromatin organisation > post-translational histone modification > histone deacetylation > HD1 histone deacetylase family > class-I histone deacetylase activities > SNL-HDA19 histone deacetylase complex > associated component SAP18 (3); Chromatin organisation > post-translational histone modification > histone deacetylation > HD1 histone deacetylase family > class-I histone deacetylase activities > SNL-HDA19 histone deacetylase complex > associated component SAP30 (5); Chromatin organisation > post-translational histone modification > histone deacetylation > HD1 histone deacetylase family > class-I histone deacetylase activities > SNL-HDA19 histone deacetylase complex > associated component HDC1/Rxt3 (5)
